L-leucine biosynthesis in Zunongwangia profunda SM-A87

Class: Amino-acid biosynthesis. Proteins placed by automatic annotation (unreviewed entries).

Sub-pathway: L-leucine from 3-methyl-2-oxobutanoate
Step 2 of 4: 3-isopropylmalate dehydratase (EC 4.2.1.33). Genes: leuD (ZPR_1692, D5BLR0), leuC (ZPR_1693, D5BLR1)
  (2R,3S)-3-isopropylmalate = (2S)-2-isopropylmalate [RHEA:32287]
Step 3 of 4: 3-isopropylmalate dehydrogenase (EC 1.1.1.85). Genes: leuB (ZPR_1691, D5BLQ9)
  (2R,3S)-3-isopropylmalate + NAD(+) = 4-methyl-2-oxopentanoate + CO2 + NADH [RHEA:32271]
Step 4 of 4: branched-chain-amino-acid transaminase (EC 2.6.1.42). Genes: ZPR_3127 (D5BHP8)
  L-valine + 2-oxoglutarate = 3-methyl-2-oxobutanoate + L-glutamate [RHEA:24813]
  L-isoleucine + 2-oxoglutarate = (S)-3-methyl-2-oxopentanoate + L-glutamate [RHEA:24801]
  L-leucine + 2-oxoglutarate = 4-methyl-2-oxopentanoate + L-glutamate [RHEA:18321]
